Phosphatidylinositol phosphate biosynthesis in Serilophus lunatus

Class: Phospholipid metabolism. Proteins placed by automatic annotation (unreviewed entries).

Member: phosphatidylinositol-4,5-bisphosphate 3-kinase (EC 2.7.1.153); phosphatidylinositol 3-kinase (EC 2.7.1.137). Genes: Pik3cd (SERLUN_R00109, A0A7L1DGS0)
  a 1,2-diacyl-sn-glycero-3-phospho-(1D-myo-inositol-4,5-bisphosphate) + ATP = a 1,2-diacyl-sn-glycero-3-phospho-(1D-myo-inositol-3,4,5-trisphosphate) + ADP + H(+) [RHEA:21292]
  a 1,2-diacyl-sn-glycero-3-phospho-(1D-myo-inositol) + ATP = a 1,2-diacyl-sn-glycero-3-phospho-(1D-myo-inositol-3-phosphate) + ADP + H(+) [RHEA:12709]
  1-octadecanoyl-2-(5Z,8Z,11Z,14Z)-eicosatetraenoyl-sn-glycero-3-phospho-1D-myo-inositol 4,5-bisphosphate + ATP = 1-octadecanoyl-2-(5Z,8Z,11Z,14Z-eicosatetraenoyl)-sn-glycero-3-phospho-(1D-myo-inositol 3,4,5-triphosphate) + ADP + H(+) [RHEA:43396]
Member: phosphatidylinositol-4,5-bisphosphate 3-kinase (EC 2.7.1.153); non-specific serine/threonine protein kinase (EC 2.7.11.1); phosphatidylinositol 3-kinase (EC 2.7.1.137); phosphatidylinositol-4-phosphate 3-kinase (EC 2.7.1.154). Genes: Pik3cg (SERLUN_R10754, A0A7L1D6R6)
  a 1,2-diacyl-sn-glycero-3-phospho-(1D-myo-inositol-4,5-bisphosphate) + ATP = a 1,2-diacyl-sn-glycero-3-phospho-(1D-myo-inositol-3,4,5-trisphosphate) + ADP + H(+) [RHEA:21292]
  L-seryl-[protein] + ATP = O-phospho-L-seryl-[protein] + ADP + H(+) [RHEA:17989]
  a 1,2-diacyl-sn-glycero-3-phospho-(1D-myo-inositol) + ATP = a 1,2-diacyl-sn-glycero-3-phospho-(1D-myo-inositol-3-phosphate) + ADP + H(+) [RHEA:12709]
  a 1,2-diacyl-sn-glycero-3-phospho-(1D-myo-inositol 4-phosphate) + ATP = a 1,2-diacyl-sn-glycero-3-phospho-(1D-myo-inositol-3,4-bisphosphate) + ADP + H(+) [RHEA:18373]
